Organism: Zea mays CML228
Source: MaizeGDB_E2P2_CML228 E2P2 pathway table (computationally predicted pathway/genome database)

Reactions in order:
1. H+ + pyruvate => acetaldehyde + CO2 (EC 4.1.1.1)
   enzyme: pyruvate decarboxylase, encoded by Zm00022ab013550, Zm00022ab146300, Zm00022ab146310, Zm00022ab299780, Zm00022ab337420, Zm00022ab342140, Zm00022ab357800
2. acetaldehyde + NADH + H+ <=> ethanol + NAD+ (EC 1.1.1.1)
   enzyme: alcohol dehydrogenase, encoded by Zm00022ab006930, Zm00022ab006950, Zm00022ab027690, Zm00022ab027700, Zm00022ab056990, Zm00022ab170090, Zm00022ab187630, Zm00022ab263000, Zm00022ab287140, Zm00022ab448030

Genes (17): Zm00022ab013550, Zm00022ab146300, Zm00022ab146310, Zm00022ab299780, Zm00022ab337420, Zm00022ab342140, Zm00022ab357800, Zm00022ab006930, Zm00022ab006950, Zm00022ab027690, Zm00022ab027700, Zm00022ab056990, Zm00022ab170090, Zm00022ab187630, Zm00022ab263000, Zm00022ab287140, Zm00022ab448030

The pathway described above is: pyruvate fermentation to ethanol II

Identifier: PWY-5486
Synonyms: pyruvic acid fermentation to ethanol II
Pathway class: Pyruvate Fermentation to Ethanol
Linked pathways: pyruvate -> chitin deacetylation
Evidence in the reference record: computational

Summary (from the reference record of this pathway):
Plants need to be able to survive under low oxygen conditions, for example, during flooding. In order to be able to maintain glycolysis under these conditions, they need to regenerate NAD+ through fermentation. There is evidence for the presence of the two enzymes required for the conversion of pyruvate to ethanol via an acetaldehyde intermediate in Arabidopsis [PMID 12857811]. In general, this is a common natural pathway that is also used for the generation of alcoholic beverages and breads. The enzyme pyruvate decarboxylase (PDC) catalyzes the key step of this pathway. This enzyme is common in higher plants and fungi, but is rare in prokaryotes, and completely absent in animals[PMID 9655927]. The only prokaryotes in which PDC activity has been confirmed (as of 2007) are Zymomonas mobilis, Sarcina ventriculi, Clostridium botulinum, Acetobacter species and Erwinia amylovora. While the pathway in mostly known for its occurence in yeast, it is also common in higher plants upon conditions of oxygen deprivation caused by flooding (see sucrose degradation II (sucrose synthase)). General Background This pathway describes a fermentation of pyruvate to ethanol, a common natural pathway that is also used for the generation of alcoholic beverages and breads. The enzyme ENZRXN-12106 (PDC) catalyzes the key step of this pathway. This enzyme is common in higher plants and fungi, but is rare in prokaryotes, and completely absent in animals [PMID 9655927]. The only prokaryotes in which PDC activity has been confirmed (as of 2007) are Zymomonas mobilis, Clostridium ventriculi, Clostridium botulinum, Acetobacter species and Erwinia amylovora. While the pathway in mostly known for its occurence in yeast, it is also common in higher plants upon conditions of oxygen deprivation caused by flooding (see sucrose degradation II (sucrose synthase)).
